A KEGG organism pathway
Organism: Candidatus Electronema aureum (Prokaryotes > Bacteria > Thermodesulfobacteriota > Electronema)
Derived from the reference map by orthology, which does not show that the pathway is active here.
Only part of this genome's gene assignments is listed here.

## Reactions
- L-Methionine => S-Adenosyl-L-methionine. Orthophosphate + Diphosphate + S-Adenosyl-L-methionine <=> ATP + L-Methionine + H2O (R00177, EC 2.5.1.6). Catalysed by S-adenosylmethionine synthetase: metK (LDFHOB_00425).

Name of this pathway: Biosynthesis of various plant secondary metabolites - Candidatus Electronema aureum
KEGG pathway eaq00999
Class: Metabolism > Biosynthesis of other secondary metabolites
